CYP2E1 reactions

Organism: Xenopus tropicalis
Source: Reactome R-XTR-211999; GO: xenobiotic metabolic process (GO:0006805)

Inferred computationally, by protein orthology, from the curated human pathway; names of forms and residue numbers follow that pathway's proteins.

Parent pathway: Xenobiotics

PMID: 10397283, 14744237, 15603755

Steps (the source gives no order):

(1) Benzene is hydroxylated to phenol
Reaction: H+ + C6H6 + O2 + NADPH -> NADP+ + H2O + PhOH
Location: endoplasmic reticulum lumen
Enzyme or catalyst: Cytochrome P450 (CYP2E1 based) [endoplasmic reticulum membrane], monooxygenase activity
Where:
  C6H6 = benzene
  PhOH = phenol
  Cytochrome P450 (CYP2E1 based) = any of Homologues of CYP2E1, Homologues of CYP2B6, CYP2D6 (LOC100495359), Homologues of CYP2S1, CYP2F1 (cyp2a6.13), Homologues of CYP2A6
  Homologues of CYP2E1 = any of CYP2E1 (XB5919979), CYP2E1 (cyp2h2)
  Homologues of CYP2B6 = any of CYP2B6 (cyp2a6.7), CYP2B6 (cyp2a6.3), CYP2B6 (cyp2a6.2), CYP2B6 (cyp2a6.6), CYP2B6 (cyp2g1), CYP2B6 (cyp2a6.8)
  Homologues of CYP2S1 = any of CYP2S1 (cyp2a6.7), CYP2S1 (cyp2a6.3), CYP2S1 (cyp2a6.2), CYP2S1 (cyp2a6.6), CYP2S1 (cyp2g1), CYP2S1 (cyp2a6.8)
  Homologues of CYP2A6 = any of CYP2A6 (cyp2a6.7), CYP2A6 (cyp2a6.3), CYP2A6 (cyp2a6.2), CYP2A6 (cyp2a6.6), CYP2A6 (cyp2g1), CYP2A6 (cyp2a6.8)
PMID: 11701230

(2) MEOS oxidizes ethanol to acetaldehyde
Reaction: EtOH + H+ + O2 + NADPH -> NADP+ + 2 H2O + CH3CHO
Location: endoplasmic reticulum lumen
Enzyme or catalyst: Cytochrome P450 (CYP2E1 based) [endoplasmic reticulum membrane], monooxygenase activity
Where:
  EtOH = ethanol
  CH3CHO = acetaldehyde
PMID: 3675576, 9028626, 9884161, 8627510, 409715

(3) Vinyl chloride is oxidized to 2-Chloroethylene oxide
Reaction: H+ + VC + O2 + NADPH -> NADP+ + 2CEO + H2O
Location: endoplasmic reticulum lumen
Enzyme or catalyst: Cytochrome P450 (CYP2E1 based) [endoplasmic reticulum membrane], monooxygenase activity
Where:
  VC = chloroethene
  2CEO = 2-chlorooxirane
PMID: 497175, 1664256

(4) Acetaminophen oxidised to N-acetylbenzoquinoneimine (NAPQI)
Reaction: NADP+ + H2 + paracetamol + O2 -> NABQI + H2O + NADPH
Location: endoplasmic reticulum lumen
Enzyme or catalyst: Cytochrome P450 (CYP2E1 based) [endoplasmic reticulum membrane], monooxygenase activity
Where:
  H2 = dihydrogen
  NABQI = N-acetyl-1,4-benzoquinone imine
PMID: 10741631
Leads on, in another pathway, to: MGST trimers conjugate GSH with luminal substrates (in Glutathione conjugation)

(5) Dehalogenation of carbon tetrachloride to form a free radical
Reaction: CCl4 -> Cl- + Trichloromethyl radical
Location: endoplasmic reticulum lumen
Enzyme or catalyst: Cytochrome P450 (CYP2E1 based) [endoplasmic reticulum membrane], monooxygenase activity
Where:
  CCl4 = tetrachloromethane
PMID: 10731522

(6) Dehalogenation of the poly-halogenated hydrocarbon Halothane to form the acylhalide Trifluoroacetlychloride and hydrogen bromide
Reaction: H+ + HALO + O2 + NADPH -> TFAC + NADP+ + HBr + H2O
Location: endoplasmic reticulum lumen
Enzyme or catalyst: Cytochrome P450 (CYP2E1 based) [endoplasmic reticulum membrane], monooxygenase activity
Where:
  HALO = halothane
  TFAC = trifluoroacetyl chloride
  HBr = hydrogen bromide
PMID: 9103523, 8637342

Genes (10): LOC100495359, XB5919979, cyp2a6.13, cyp2a6.2, cyp2a6.3, cyp2a6.6, cyp2a6.7, cyp2a6.8, cyp2g1, cyp2h2